Guanine degradation in Vibrio aerogenes CECT 7868

Class: Purine metabolism. Proteins placed by automatic annotation (unreviewed entries).

Sub-pathway: xanthine from guanine
Step 1 of 1: guanine deaminase (EC 3.5.4.3). Genes: guaD (VA7868_02864, A0A1M5ZL26)
  guanine + H2O + H(+) = xanthine + NH4(+) [RHEA:14665]
